A KEGG organism pathway
Organism: Paraburkholderia caledonica (Prokaryotes > Bacteria > Betaproteobacteria > Paraburkholderia)
Genes are placed on KEGG's reference pathway by orthology. The organism may not use every step.
Only part of this genome's gene assignments is listed here.

## Reactions
- Quinolinate => Nicotinate D-ribonucleotide. Nicotinate D-ribonucleotide + Diphosphate + CO2 <=> Quinolinate + 5-Phospho-alpha-D-ribose 1-diphosphate (R03348, EC 2.4.2.19). Catalysed by nicotinate-nucleotide pyrophosphorylase (carboxylating): CUJ87_13570.
- Deamino-NAD+ => NAD+. ATP + Deamino-NAD+ + Ammonia <=> AMP + Diphosphate + NAD+ (R00189, EC 6.3.1.5). Catalysed by NAD+ synthase: CUJ87_19035.
- Succinate semialdehyde => Succinate. Succinate semialdehyde + NAD+ + H2O <=> Succinate + NADH + H+ (R00713, EC 1.2.1.16, 1.2.1.24). Catalysed by succinate-semialdehyde dehydrogenase / glutarate-semialdehyde dehydrogenase: CUJ87_08760, gabD (CUJ87_17635), gabD (CUJ87_21070), gabD (CUJ87_27735), gabD (CUJ87_29890); succinate-semialdehyde dehydrogenase: CUJ87_03565.
- Succinate semialdehyde => Succinate. Succinate semialdehyde + NADP+ + H2O <=> Succinate + NADPH + H+ (R00714, EC 1.2.1.16, 1.2.1.79). Catalysed by succinate-semialdehyde dehydrogenase / glutarate-semialdehyde dehydrogenase: CUJ87_08760, gabD; succinate-semialdehyde dehydrogenase: CUJ87_03565.
- Nicotinate D-ribonucleotide <=> Nicotinate. Nicotinate D-ribonucleotide + Diphosphate + ADP + Orthophosphate <=> Nicotinate + 5-Phospho-alpha-D-ribose 1-diphosphate + ATP + H2O + H+ (R01724, EC 6.3.4.21). Catalysed by nicotinate phosphoribosyltransferase: pncB (CUJ87_12535).
- Nicotinate D-ribonucleotide => Nicotinate D-ribonucleoside. Nicotinate D-ribonucleotide + H2O <=> Nicotinate D-ribonucleoside + Orthophosphate (R03346, EC 3.1.3.5). Catalysed by 5'-nucleotidase: CUJ87_01860.
- Nicotinamide D-ribonucleotide <=> Nicotinamide. Nicotinamide D-ribonucleotide + Diphosphate <=> Nicotinamide + 5-Phospho-alpha-D-ribose 1-diphosphate (R01271, EC 2.4.2.12). Catalysed by nicotinamide phosphoribosyltransferase: CUJ87_22110.
- Nicotinamide D-ribonucleotide => Nicotinamide-beta-riboside. Nicotinamide D-ribonucleotide + H2O <=> Nicotinamide-beta-riboside + Orthophosphate (R02323, EC 3.1.3.5). Catalysed by 5'-nucleotidase: CUJ87_01860.

The pathway described above: Nicotinate and nicotinamide metabolism - Paraburkholderia caledonica
KEGG pathway pcj00760
Class: Metabolism > Metabolism of cofactors and vitamins
